Pathway: Cyanoamino acid metabolism - Nocardioides sp. JS614
KEGG pathway nca00460
Organism: Nocardioides sp. JS614 (Prokaryotes > Bacteria > Actinomycetota > Nocardioides)
Derived from the reference map by orthology, which does not show that the pathway is active here.
Class: Metabolism > Metabolism of other amino acids

Reactions
3-Cyano-L-alanine => gamma-Glutamyl-beta-cyanoalanine. 3-Cyano-L-alanine + L-Glutamate <=> gamma-Glutamyl-beta-cyanoalanine + H2O (R03970, EC 2.3.2.2). Catalysed by gamma-glutamyltranspeptidase / glutathione hydrolase: Noca_4279.
3-Aminopropiononitrile => gamma-Glutamyl-beta-aminopropiononitrile. 3-Aminopropiononitrile + L-Glutamate <=> gamma-Glutamyl-beta-aminopropiononitrile + H2O (R03971, EC 2.3.2.2). Catalysed by gamma-glutamyltranspeptidase / glutathione hydrolase: Noca_4279.
Dhurrin => (S)-4-Hydroxymandelonitrile. Dhurrin + H2O <=> (S)-4-Hydroxymandelonitrile + beta-D-Glucose (R10035, EC 3.2.1.21). Catalysed by beta-glucosidase: Noca_3263; beta-glucosidase: Noca_3917, Noca_4587.
Glycine <=> L-Serine. 5,10-Methylenetetrahydrofolate + Glycine + H2O <=> Tetrahydrofolate + L-Serine (R00945, EC 2.1.2.1). Catalysed by glycine hydroxymethyltransferase: Noca_2352.
Prunasin => Mandelonitrile. Prunasin + H2O <=> Mandelonitrile + D-Glucose (R02558, EC 3.2.1.21). Catalysed by beta-glucosidase: Noca_3263; beta-glucosidase: Noca_3917, Noca_4587.
Amygdalin => Prunasin. Prunasin + D-Glucose <=> Amygdalin + H2O (R02985, EC 3.2.1.21). Catalysed by beta-glucosidase: Noca_3263; beta-glucosidase: Noca_3917, Noca_4587.
Lotaustralin => (2R)-2-Hydroxy-2-methylbutanenitrile. Lotaustralin + H2O <=> (2R)-2-Hydroxy-2-methylbutanenitrile + beta-D-Glucose (R10039, EC 3.2.1.21). Catalysed by beta-glucosidase: Noca_3263; beta-glucosidase: Noca_3917, Noca_4587.
Linamarin => Acetone cyanohydrin. Linamarin + H2O <=> Acetone cyanohydrin + beta-D-Glucose (R10040, EC 3.2.1.21). Catalysed by beta-glucosidase: Noca_3263; beta-glucosidase: Noca_3917, Noca_4587.
